MapMan bin: Cell wall organisation > lignin > monolignol biosynthesis > Cyt-P450 hydroxylase electron supply > NADPH:cytochrome P450 reductase (CPR)
Species: Lupinus albus
Database: MapMan bin assignment (PLAZA 5.0)
Identifier: 21.6.1.10.1
Parent bin: Cell wall organisation > lignin > monolignol biosynthesis > Cyt-P450 hydroxylase electron supply

Genes assigned to this bin (5):
Lalb_Chr04g0252811, Lalb_Chr07g0180491, Lalb_Chr08g0242561, Lalb_Chr11g0064941, Lalb_Chr12g0199431
